Inorganic Ion Transport and Metabolism in Ignavibacterium album JCM 16511
Subsystem of EMBL GEMs Ignavibacterium album JCM 16511, a genome-scale metabolic model of Ignavibacterium album JCM 16511. It holds 23 reactions and 14 genes.
The model file names no subsystems; reactions are grouped by the subsystem or pathway that their identifiers have in BiGG, VMH, KEGG or MetaCyc, so a group may be only a fragment of its pathway.

1. Calcium / sodium antiporter (1:1)
   Calcium [cytosol] + Sodium [periplasm] <=> Sodium [cytosol] + Calcium [periplasm]
   Genes: WP_014561999.1

2. Chloride transport out via proton antiport (2:1) (periplasm)
   H+ [cytosol] + 2 Chloride [periplasm] => 2 Chloride [cytosol] + H+ [periplasm]

3. Cobalt (Co+2) transport out via proton antiport (periplasm)
   Co2+ [cytosol] + H+ [periplasm] => H+ [cytosol] + Co2+ [periplasm]
   Genes: WP_014560715.1 or WP_014561691.1

4. Copper transport in via permease (no H+)
   Cu2+ [periplasm] => Cu2+ [cytosol]

5. Iron (II) transport via ABC system (periplasm)
   ATP [cytosol] + H2O [cytosol] + Fe2+ [periplasm] => ADP [cytosol] + Fe2+ [cytosol] + H+ [cytosol] + Phosphate [cytosol]
   Genes: WP_014559380.1

6. Fe-enterobactin transport via ABC system (periplasm), EC 3.6.3.34
   ATP [cytosol] + H2O [cytosol] + Fe-enterobactin [periplasm] => ADP [cytosol] + Fe-enterobactin [cytosol] + H+ [cytosol] + Phosphate [cytosol]

7. Fe-enterobactin reduction (Fe(III)-unloading)
   2 Fe-enterobactin + Reduced FMN => 2 Enterochelin + 2 Fe2+ + FMN + 2 H+  (cytosol)

8. Enterochelin transport (secretion periplasm)
   Enterochelin [periplasm] + H+ [periplasm] => H+ [cytosol] + Enterochelin [extracellular space]
   Genes: WP_014559090.1

9. Magnesium (Mg+2) ABC transporter (ubtake, periplasm), EC 3.6.3.2
   ATP [cytosol] + H2O [cytosol] + Magnesium [periplasm] => ADP [cytosol] + H+ [cytosol] + Magnesium [cytosol] + Phosphate [cytosol]
   Genes: WP_014559052.1

10. Manganese (Mn+2) transport out via proton antiport (periplasm)
   Mn2+ [cytosol] + H+ [periplasm] => H+ [cytosol] + Mn2+ [periplasm]
   Genes: WP_014560715.1 or WP_014561691.1

11. Ammonia reversible transport (periplasm)
   Ammonium [periplasm] <=> Ammonium [cytosol]
   Genes: none (spontaneous)

12. Nitrate transport in via nitrite antiport (periplasm)
   Nitrite [cytosol] + Nitrate [periplasm] => Nitrate [cytosol] + Nitrite [periplasm]

13. Phosphate reversible transport via symport (periplasm)
   H+ [periplasm] + Phosphate [periplasm] <=> H+ [cytosol] + Phosphate [cytosol]
   Genes: WP_014561458.1

14. Phosphate transport via ABC system (uptake, periplasm), EC 3.6.3.27
   ATP [cytosol] + H2O [cytosol] + Phosphate [periplasm] => ADP [cytosol] + H+ [cytosol] + 2 Phosphate [cytosol]
   Genes: WP_014560754.1 and WP_014560755.1 and WP_014560756.1 and WP_014560757.1

15. Sulfate transport in via proton symport (periplasm to cytoplasm)
   H+ [periplasm] + Sulfate [periplasm] => H+ [cytosol] + Sulfate [cytosol]

16. Cadmium (Cd+2) transport out via proton antiport (periplasm)
   Cadmium [cytosol] + H+ [periplasm] => H+ [cytosol] + Cadmium [periplasm]
   Genes: WP_014560715.1 or WP_014561691.1

17. Cadmium (+2) transport in via permease (no H+)
   Cadmium [periplasm] => Cadmium [cytosol]

18. Potassium transport in via proton symport (periplasm)
   H+ [periplasm] + Potassium [periplasm] => H+ [cytosol] + Potassium [cytosol]
   Genes: WP_014559533.1 or WP_014560393.1

19. Potassium transport out via proton antiport (periplasm)
   Potassium [cytosol] + H+ [periplasm] => H+ [cytosol] + Potassium [periplasm]
   Genes: WP_014559167.1

20. Nickle (Ni+2) transport out via proton antiport (periplasm)
   Nickel [cytosol] + H+ [periplasm] => H+ [cytosol] + Nickel [periplasm]
   Genes: WP_014560715.1 or WP_014561691.1

21. Nickel transport via ABC system (uptake, periplasm), EC 3.6.3.24
   ATP [cytosol] + H2O [cytosol] + Nickel [periplasm] => ADP [cytosol] + H+ [cytosol] + Nickel [cytosol] + Phosphate [cytosol]
   Genes: WP_014559052.1

22. Zinc (Zn+2) transport out via proton antiport (periplasm)
   Zinc [cytosol] + H+ [periplasm] => H+ [cytosol] + Zinc [periplasm]
   Genes: WP_014560715.1 or WP_014561691.1

23. Zinc transport in via permease (no H+)
   Zinc [periplasm] => Zinc [cytosol]

Genes: WP_014561999.1, WP_014560715.1, WP_014561691.1, WP_014559380.1, WP_014559090.1, WP_014559533.1, WP_014560393.1, WP_014559167.1, WP_014559052.1, WP_014561458.1, WP_014560754.1, WP_014560755.1, WP_014560756.1, WP_014560757.1